Organism: Mus musculus
Source: Rat Genome Database Pathway Ontology annotations
Evidence codes: ISO sequence orthology

Genes annotated directly (4):
- Ager (advanced glycosylation end product-specific receptor): ISO PMID:9211935
- Erbb2 (erb-b2 receptor tyrosine kinase 2): ISO PMID:9271418
- Hmga2 (high mobility group AT-hook 2): ISO PMID:11390395
- Trp73 (transformation related protein 73): ISO PMID:17353261

Pathway: Ras mediated signaling pathway
Identifier: PW:0000525
Parent terms: is a Ras family mediated signaling pathway
